# RNA biosynthesis > transcriptional regulation > transcription factor (CAMTA)

Organism: Utricularia gibba
Source: MapMan bin assignment (PLAZA 5.0)

Genes assigned to this bin (6):
- unitig_62.g23651
- unitig_62.g23626
- unitig_747.g21825
- unitig_88.g27706
- unitig_22.g6837
- unitig_52.g17429

Identifier: 15.5.26
Parent bin: RNA biosynthesis > transcriptional regulation
